MapMan bin: Protein modification > ADP-ribosylation > poly(ADP-ribose) glycohydrolase (PARG)
Species: Citrus clementina
Database: MapMan bin assignment (PLAZA 5.0)
Identifier: 18.5.2
Parent bin: Protein modification > ADP-ribosylation

Genes assigned to this bin (1):
- LOC18046245 (poly(ADP-ribose) glycohydrolase 1)
